Heme biosynthesis in Methylacidiphilum kamchatkense Kam1

Genome GCF_007475525.1 (Verrucomicrobiota); 7 of 14 orthologous groups present.

- GlnS, Glutamyl-tRNA synthetase (COG0008; EC 6.1.1.17): kam1_RS09110 (WP_143958405.1, 448 aa)
  tRNA(Glu) + L-glutamate + ATP = L-glutamyl-tRNA(Glu) + AMP + diphosphate
- HemA, Glutamyl-tRNA reductase (COG0373; EC 1.2.1.70): kam1_RS09270 (WP_039720838.1, 354 aa)
  (S)-4-amino-5-oxopentanoate + tRNA(Glu) + NADP(+) = L-glutamyl-tRNA(Glu) + NADPH + H(+)
- HemL, Glutamate-1-semialdehyde aminotransferase (COG0001; EC 5.4.3.8): kam1_RS01875 (WP_244946118.1, 497 aa)
  (S)-4-amino-5-oxopentanoate = 5-aminolevulinate
- HemB, Delta-aminolevulinic acid dehydratase (porphobilinogen synthase) (COG0113; EC 4.2.1.24): kam1_RS05205 (WP_039722010.1, 336 aa)
  2 5-aminolevulinate = porphobilinogen + 2 H2O + H(+)
- HemC, Porphobilinogen deaminase (COG0181; EC 2.5.1.61): kam1_RS09265 (WP_315861691.1, 226 aa), kam1_RS10865 (WP_244946059.1, 107 aa)
  4 porphobilinogen + H2O = hydroxymethylbilane + 4 NH4(+)
- HemD, Uroporphyrinogen-III synthase (COG1587; EC 4.2.1.75): kam1_RS09260 (WP_244946057.1, 416 aa)
  hydroxymethylbilane = uroporphyrinogen III + H2O
- HemN, Coproporphyrinogen III oxidase, SAM-dependent (COG0635; EC 1.3.98.3): kam1_RS08570 (WP_039720941.1, 364 aa)
  coproporphyrinogen III + 2 S-adenosyl-L-methionine = protoporphyrinogen IX + 2 5'-deoxyadenosine + 2 L-methionine + 2 CO2
Not found in this genome: HemE (COG0407), HemF (COG0408), FldA (COG0716), HemY (COG1232), HemJ (COG1981), HemH (COG0276), CysG2 (COG1648)
